Biotin metabolism - Eubacterium maltosivorans
KEGG pathway emt00780
Organism: Eubacterium maltosivorans (Prokaryotes > Bacteria > Clostridia > Eubacterium)
Derived from the reference map by orthology, which does not show that the pathway is active here.
Class: Metabolism > Metabolism of cofactors and vitamins

## Pimeloyl-ACP biosynthesis, BioC-BioH pathway, malonyl-ACP => pimeloyl-ACP (module M00572, partly present)
Step 1: Malonyl-[acyl-carrier protein] => Malonyl-[acp] methyl ester. Reaction R09543. No gene is listed for this step.
Step 2: Malonyl-[acp] methyl ester => 3-Ketoglutaryl-[acp] methyl ester. Malonyl-[acp] methyl ester + Malonyl-[acyl-carrier protein] <=> 3-Ketoglutaryl-[acp] methyl ester + CO2 + Acyl-carrier protein (R10115, EC 2.3.1.179). Catalysed by 3-oxoacyl-[acyl-carrier-protein] synthase II: fabF (CPZ25_001360).
Step 3: 3-Ketoglutaryl-[acp] methyl ester => 3-Hydroxyglutaryl-[acp] methyl ester. 3-Ketoglutaryl-[acp] methyl ester + NADPH + H+ <=> 3-Hydroxyglutaryl-[acp] methyl ester + NADP+ (R10116, EC 1.1.1.100). Catalysed by 3-oxoacyl-[acyl-carrier protein] reductase: CPZ25_020310, fabG (CPZ25_001355), CPZ25_015380.
Step 4: 3-Hydroxyglutaryl-[acp] methyl ester => Enoylglutaryl-[acp] methyl ester. 3-Hydroxyglutaryl-[acp] methyl ester <=> Enoylglutaryl-[acp] methyl ester + H2O (R10117, EC 4.2.1.59). Catalysed by 3-hydroxyacyl-[acyl-carrier-protein] dehydratase: fabZ (CPZ25_001365).
Step 5: Enoylglutaryl-[acp] methyl ester => Glutaryl-[acp] methyl ester. Reaction R10118. No gene is listed for this step.
Step 6: Glutaryl-[acp] methyl ester => 3-Ketopimeloyl-[acp] methyl ester. Glutaryl-[acp] methyl ester + Malonyl-[acyl-carrier protein] <=> 3-Ketopimeloyl-[acp] methyl ester + CO2 + Acyl-carrier protein (R10119, EC 2.3.1.179). Catalysed by 3-oxoacyl-[acyl-carrier-protein] synthase II: fabF.
Step 7: 3-Ketopimeloyl-[acp] methyl ester => 3-Hydroxypimeloyl-[acp] methyl ester. 3-Ketopimeloyl-[acp] methyl ester + NADPH + H+ <=> 3-Hydroxypimeloyl-[acp] methyl ester + NADP+ (R10120, EC 1.1.1.100). Catalysed by 3-oxoacyl-[acyl-carrier protein] reductase: CPZ25_020310, fabG, CPZ25_015380.
Step 8: 3-Hydroxypimeloyl-[acp] methyl ester => Enoylpimeloyl-[acp] methyl ester. 3-Hydroxypimeloyl-[acp] methyl ester <=> Enoylpimeloyl-[acp] methyl ester + H2O (R10121, EC 4.2.1.59). Catalysed by 3-hydroxyacyl-[acyl-carrier-protein] dehydratase: fabZ.
Step 9: Enoylpimeloyl-[acp] methyl ester => Pimeloyl-[acyl-carrier protein] methyl ester. Reaction R10122. No gene is listed for this step.
Step 10: Pimeloyl-[acyl-carrier protein] methyl ester => Pimeloyl-[acyl-carrier protein]. Reaction R09725. No gene is listed for this step.

## Further reactions
* 7,8-Diaminononanoate => Dethiobiotin. ATP + 7,8-Diaminononanoate + CO2 <=> ADP + Orthophosphate + Dethiobiotin (R03182, EC 6.3.3.3). Catalysed by dethiobiotin synthetase: bioD (CPZ25_003750).
* Dethiobiotin => Biotin. Dethiobiotin + Sulfur donor + 2 S-Adenosyl-L-methionine + 2 e- + 2 H+ <=> Biotin + 2 L-Methionine + 2 5'-Deoxyadenosine (R01078, EC 2.8.1.6). Catalysed by biotin synthase: bioB (CPZ25_003755), CPZ25_008720, hydE (CPZ25_007320).
* 8-Amino-7-(carboxyamino)nonanoate => Dethiobiotin. 8-Amino-7-(carboxyamino)nonanoate + ATP <=> Dethiobiotin + ADP + Orthophosphate (R12934, EC 6.3.3.3). Catalysed by dethiobiotin synthetase: bioD.
* Biotin => Biotinyl-5'-AMP. ATP + Biotin <=> Diphosphate + Biotinyl-5'-AMP (R01074, EC 6.3.4.15). Catalysed by BirA family transcriptional regulator, biotin operon repressor / biotin---[acetyl-CoA-carboxylase] ligase: CPZ25_010745.
* Biotinyl-5'-AMP => Holo-[carboxylase]. Biotinyl-5'-AMP + Apo-[carboxylase] <=> AMP + Holo-[carboxylase] (R05145, EC 6.3.4.15). Catalysed by BirA family transcriptional regulator, biotin operon repressor / biotin---[acetyl-CoA-carboxylase] ligase: CPZ25_010745.
